One subsystem of Hypericibacter-adhaerens (paromita98/RECONSTRUCTION-OF-GENOME-SCALE-METABOLIC-MODEL), a genome-scale metabolic model of Hypericibacter adhaerens: 3 reactions and 20 genes.

1. galactarate hydro-lyase (5-dehydro-4-deoxy-D-glucarate-forming), EC 4.2.1.42
   D-Mucic acid => H2O + 5-Dehydro-4-deoxy-D-glucarate  (cytosol)
   Genes: NZ_CP042582_1_564307_562844
   KEGG R05608; MetaNetX MNXR99955

2. 5-Dehydro-4-deoxy-D-glucarate hydro-lyase (decarboxylating), EC 4.2.1.41
   H+ + 5-Dehydro-4-deoxy-D-glucarate => H2O + CO2 + 2,5-Dioxopentanoate  (cytosol)
   KEGG R02279; MetaNetX MNXR107425

3. 2,5-dioxopentanoate:NADP+ 5-oxidoreductase, EC 1.2.1.3, 1.1.1.70
   H2O + NADP + 2,5-Dioxopentanoate <=> 2 H+ + 2-Oxoglutarate + NADPH  (cytosol)
   Genes: NZ_CP042582_1_1089426_1090826 or NZ_CP042582_1_1453657_1452206 or NZ_CP042582_1_1991467_1992936 or NZ_CP042582_1_2425901_2427379 or NZ_CP042582_1_2951513_2950020 or NZ_CP042582_1_2965611_2967056 or NZ_CP042582_1_3060313_3058838 or NZ_CP042582_1_3361467_3360052 or NZ_CP042582_1_4032041_4030596 or NZ_CP042582_1_4076537_4075089 or NZ_CP042582_1_4664060_4662630 or NZ_CP042582_1_5062101_5063570 or NZ_CP042582_1_5118402_5119871 or NZ_CP042582_1_5321952_5320549 or NZ_CP042582_1_5355824_5357293 or NZ_CP042582_1_714560_713142 or NZ_CP042582_1_716219_714801 or NZ_CP042582_1_722173_720722 or NZ_CP042582_1_957143_958567
   KEGG R00264; MetaNetX MNXR106443

Genes: NZ_CP042582_1_1089426_1090826, NZ_CP042582_1_1453657_1452206, NZ_CP042582_1_1991467_1992936, NZ_CP042582_1_2425901_2427379, NZ_CP042582_1_2951513_2950020, NZ_CP042582_1_2965611_2967056, NZ_CP042582_1_3060313_3058838, NZ_CP042582_1_3361467_3360052, NZ_CP042582_1_4032041_4030596, NZ_CP042582_1_4076537_4075089, NZ_CP042582_1_4664060_4662630, NZ_CP042582_1_5062101_5063570, NZ_CP042582_1_5118402_5119871, NZ_CP042582_1_5321952_5320549, NZ_CP042582_1_5355824_5357293, NZ_CP042582_1_714560_713142, NZ_CP042582_1_716219_714801, NZ_CP042582_1_722173_720722, NZ_CP042582_1_957143_958567, NZ_CP042582_1_564307_562844

Subsystem: D-galactarate degradation II